Organism: Lonicera japonica
Source: MapMan bin assignment (PLAZA 5.0)

Genes assigned to this bin (1):
- Lj1P1166T28

MapMan bin: Cell cycle organisation > DNA replication > preinitiation > MCM replicative DNA helicase complex > associated component BICE1
Identifier: 13.2.1.2.8
Parent bin: Cell cycle organisation > DNA replication > preinitiation > MCM replicative DNA helicase complex
